Nucleotide salvage pathway in Lachnospiraceae nov ERR1022398
Subsystem of AGORA2 Lachnospiraceae nov ERR1022398, a genome-scale metabolic model of Lachnospiraceae nov ERR1022398, version 2.01. It holds 4 reactions and 3 genes.
Reactions are grouped by the subsystem they have in other AGORA2 strains.

- Adenine + 5-Phospho-alpha-D-ribose 1-diphosphate → AMP + Diphosphate in the cytoplasm. Adenine Phosphoribosyltransferase (EC 2.4.2.7, 2.4.2.8), encoded by ERR1022398.contigs.RAST.CDS.968.
- Guanine + 5-Phospho-alpha-D-ribose 1-diphosphate → GMP + Diphosphate in the cytoplasm. Guanine Phosphoribosyltransferase (EC 2.4.2.22, 2.4.2.7, 2.4.2.8), encoded by ERR1022398.contigs.RAST.CDS.2905.
- Hypoxanthine + 5-Phospho-alpha-D-ribose 1-diphosphate → IMP + Diphosphate in the cytoplasm. Hypoxanthine Phosphoribosyltransferase (Hypoxanthine) (EC 2.4.2.8), encoded by ERR1022398.contigs.RAST.CDS.2905.
- 5-Phospho-alpha-D-ribose 1-diphosphate + uracil → Diphosphate + UMP in the cytoplasm. uracil phosphoribosyltransferase (EC 2.4.2.9), encoded by ERR1022398.contigs.RAST.CDS.1268 and unknown gene.